Pathway: Vancomycin resistance - Niallia circulans
KEGG pathway bcir01502
Organism: Niallia circulans (Prokaryotes > Bacteria > Bacilli > Niallia)
Derived from the reference map by orthology, which does not show that the pathway is active here.
Class: Human Diseases > Drug resistance: antimicrobial

## Interactions and regulation (reference wiring, genes placed by orthology)
Vancomycin is linked to C2I06_18125 [vanSB] (relation type not given).

## Genes
C2I06_18125: two-component sensor histidine kinase [K18345; EC 2.7.13.3]
C2I06_20955: D-alanine--D-alanine ligase [K01921; EC 6.3.2.4]
C2I06_21000: alanine racemase [K01775; EC 5.1.1.1]
C2I06_20960: UDP-N-acetylmuramoyl-tripeptide--D-alanyl-D-alanine ligase [K01929; EC 6.3.2.10]
C2I06_15785: hypothetical protein [K01929; EC 6.3.2.10]
C2I06_02955: phospho-N-acetylmuramoyl-pentapeptide-transferase [K01000; EC 2.7.8.13]
murG (C2I06_02970): undecaprenyldiphospho-muramoylpentapeptide beta-N-acetylglucosaminyltransferase [K02563; EC 2.4.1.227]
vanY (C2I06_09280): VanY-A/VanY-F/VanY-M family D-Ala-D-Ala carboxypeptidase [K07260; EC 3.4.17.14]
C2I06_07630: peptidase M15 [K07260; EC 3.4.17.14]
C2I06_21820: vancomycin resistance protein [K18346]
